One subsystem of Path2Models BMID000000141028, a genome-scale metabolic model of Arthroderma benhamiae (strain ATCC MYA-4681 / CBS 112371): 40 reactions and 28 genes.
The model assigns no subsystems; reactions are grouped by the KEGG pathway of their KEGG reaction, so a group may be only a fragment of its pathway. Arrows are two-way because the pipeline did not curate directions.

- H2O + L-cystathionine dizwitterion <-> homocysteine zwitterion + L-serine in the intracellular. L-serine hydro-lyase (adding homocysteine; L-cystathionine-forming) (EC 4.2.1.22), encoded by ARB_07681.
- H2O + L-cystathionine dizwitterion <-> homocysteine zwitterion + NH4(+) + pyruvate in the intracellular. L-cystathionine L-homocysteine-lyase (deaminating; pyruvate-forming) (EC 4.4.1.8), encoded by ARB_03542.
- homocysteine zwitterion + 5-methyltetrahydropteroyltri-L-glutamate(4-) <-> tetrahydropteroyltri-L-glutamate(4-) + L-methionine zwitterion in the intracellular. 5-Methyltetrahydropteroyltri-L-glutamate:L-homocysteine S-methyltransferase (EC 2.1.1.14), encoded by ARB_01575.
- 4-methylthio-2-oxobutanoate + L-glutamate <-> 2-oxoglutarate + L-methionine zwitterion in the intracellular. R07396 (EC 2.6.1.2, 2.6.1.42, 2.6.1.5, 2.6.1.57, 2.6.1.6, 2.6.1.73), encoded by ARB_01306.
- 2-oxoglutarate + L-cysteate(1-) <-> 3-sulfonatopyruvate(2-) + L-glutamate in the intracellular. L-cysteate:2-oxoglutarate aminotransferase (EC 2.6.1.1), encoded by ARB_03740 or ARB_05138.
- 2-oxoglutarate + 3-sulfino-L-alanine <-> 3-sulfinyl-pyruvate + L-glutamate in the intracellular. 3-sulfino-L-alanine:2-oxoglutarate aminotransferase (EC 2.6.1.-, 2.6.1.1), encoded by ARB_03740 or ARB_05138.
- 2-oxoglutarate + L-cysteine zwitterion <-> 3-mercaptopyruvate + L-glutamate in the intracellular. L-Cysteine:2-oxoglutarate aminotransferase (EC 2.6.1.1, 2.6.1.3), encoded by ARB_03740 or ARB_05138.
- pyruvate + trioxidosulfanidosulfate(1-) <-> 3-mercaptopyruvate + HSO(3)(-) in the intracellular. 3-Mercaptopyruvate:cyanide sulfurtransferase (EC 2.8.1.2), encoded by ARB_06246.
- 2-oxoglutarate + L-cysteine zwitterion <-> 3-mercaptopyruvate + glutamate(1-) in the intracellular. L-cysteine:2-oxoglutarate aminotransferase (EC 2.6.1.1), encoded by ARB_03740 or ARB_05138.
- H(+) + thioredoxin + trioxidosulfanidosulfate(1-) + O-acetyl-L-homoserine zwitterion <-> homocysteine zwitterion + thioredoxin disulfide + acetate + HSO(3)(-) in the intracellular. O-acetyl-L-homoserine acetate-lyase (L-homocysteine forming) (EC 2.5.1.49), encoded by ARB_02562.
- acetate + L-cysteine zwitterion <-> O-acetyl-L-serine zwitterion + hydrogen sulfide in the intracellular. O3-acetyl-L-serine:hydrogen-sulfide 2-amino-2-carboxyethyltransferase (EC 2.5.1.47, 2.5.1.49, 2.5.1.65, 4.2.99.8), encoded by ARB_00801 or ARB_06565.
- O-succinyl-L-homoserinate(1-) + hydrogen sulfide <-> homocysteine zwitterion + succinate(2-) in the intracellular. O4-succinyl-L-homoserine:hydrogen sulfide S-(3-amino-3-carboxypropyl)transferase (EC 2.5.1.-, 2.5.1.48, 4.2.99.9), encoded by ARB_02562.
- S-adenosyl-L-homocysteine + H2O <-> homocysteine zwitterion + adenosine in the intracellular. S-Adenosyl-L-homocysteine hydrolase (EC 3.3.1.1), encoded by ARB_00459.
- H(+) + S-adenosyl-L-homocysteine + L-methionine zwitterion <-> homocysteine zwitterion + S-adenosyl-L-methionine in the intracellular. S-Adenosyl-L-methionine:L-homocysteine S-methyltransferase (EC 2.1.1.-, 2.1.1.10), encoded by ARB_01575.
- H(+) + S-adenosyl-L-methionine <-> CO(2) + S-adenosylmethioninaminium in the intracellular. S-adenosyl-L-methionine carboxy-lyase [(5-deoxy-5-adenosyl)(3-aminopropyl)methylsulfonium-forming] (EC 4.1.1.50), encoded by ARB_06829.
- H(+) + spermidine(3+) + 5'-S-methyl-5'-thioadenosine <-> putrescine + S-adenosylmethioninaminium in the intracellular. S-adenosylmethioninamine:putrescine 3-aminopropyltransferase (EC 2.5.1.16), encoded by ARB_01765.
- H(+) + 5'-S-methyl-5'-thioadenosine + spermine(4+) <-> spermidine(3+) + S-adenosylmethioninaminium in the intracellular. S-adenosylmethioninamine:spermidine 3-aminopropyltransferase (EC 2.5.1.16, 2.5.1.22), encoded by ARB_01765.
- H2O + ATP + L-methionine zwitterion <-> diphosphate(3-) + S-adenosyl-L-methionine + phosphate in the intracellular. ATP:L-methionine S-adenosyltransferase (EC 2.5.1.6), encoded by ARB_03162.
- H(+) + a DNA 5-methylcytosine + S-adenosyl-L-homocysteine <-> DNA-Cytosines + S-adenosyl-L-methionine in the intracellular. S-Adenosyl-L-methionine:DNA (cytosine-5-)-methyltransferase (EC 2.1.1.37), encoded by ARB_03486 or ARB_07624.
- L-methionine zwitterion + (6S)-5,6,7,8-tetrahydrofolate <-> homocysteine zwitterion + 5-methyltetrahydrofolate(2-) in the intracellular. 5-Methyltetrahydrofolate:L-homocysteine S-methyltransferase (EC 2.1.1.13, 2.1.1.14), encoded by ARB_01575.
- homocysteine zwitterion + betaine <-> N,N-dimethylglycine zwitterion + L-methionine zwitterion in the intracellular. Trimethylaminoacetate:L-homosysteine S-methyltransferase (EC 2.1.1.5), encoded by ARB_01575.
- H2O + dioxygen + L-methionine zwitterion <-> NH4(+) + hydrogen peroxide + 4-methylthio-2-oxobutanoate in the intracellular. L-Methionine:oxygen oxidoreductase (deaminating) (EC 1.4.3.2), encoded by ARB_01306.
- H(+) + 4-methylthio-2-oxobutanoate + formate <-> dioxygen + 1,2-dihydroxy-3-keto-5-methylthiopentene in the intracellular. 1,2-dihydroxy-5-(methylthio)pent-1-en-3-one:oxygen oxidoreductase (formate-forming) (EC 1.13.11.54), encoded by ARB_04132.
- H(+) + dioxygen + 1,2-dihydroxy-3-keto-5-methylthiopentene <-> H(+) + 3-(methylthio)propionate + carbon monoxide(1+) + formate in the intracellular. 1,2-dihydroxy-5-(methylthio)pent-1-en-3-one:oxygen oxidoreductase (formate- and CO-forming) (EC 1.13.11.53), encoded by ARB_04132.
- H(+) + 3-sulfino-L-alanine <-> dioxygen + L-cysteine zwitterion in the intracellular. L-Cysteine:oxygen oxidoreductase (EC 1.13.11.20), encoded by ARB_05630.
- H2O + L-cystathionine dizwitterion <-> NH4(+) + 2-oxobutanoate + L-cysteine zwitterion in the intracellular. L-cystathionine cysteine-lyase (deaminating; 2-oxobutanoate-forming) (EC 4.4.1.1), encoded by ARB_06473.
- H(+) + H2O + O-succinyl-L-homoserinate(1-) <-> 2 H(+) + NH4(+) + 2-oxobutanoate + succinate(2-) in the intracellular. O-Succinyl-L-homoserine succinate-lyase (deaminating; 2-oxobutanoate-forming) (EC 2.5.1.48, 4.2.99.9), encoded by ARB_02562.
- H2O + L-cystine zwitterion <-> NH4(+) + pyruvate + 3-disulfanyl-L-alanine zwitterion in the intracellular. L-Cystine L-Cysteine-lyase (deaminating) (EC 4.4.1.1, 4.4.1.8), encoded by ARB_03542 or ARB_06473.
- H2O + L-cysteine zwitterion <-> H(+) + NH4(+) + pyruvate + hydrogen sulfide in the intracellular. L-Cysteine hydrogen-sulfide-lyase (deaminating; pyruvate-forming) (EC 4.1.99.1, 4.4.1.1, 4.4.1.8), encoded by ARB_03542 or ARB_06473.
- O-acetyl-L-homoserine zwitterion + hydrogen sulfide <-> homocysteine zwitterion + acetate in the intracellular. O-acetyl-L-homoserine:hydrogen sulfide S-(3-amino-3-carboxypropyl)transferase (EC 2.5.1.49, 4.2.99.10, 4.2.99.8), encoded by ARB_02562.
- H(+) + acetate + L-cystathionine dizwitterion <-> L-cysteine zwitterion + O-acetyl-L-homoserine zwitterion in the intracellular. O-Acetyl-L-homoserine succinate-lyase (adding cysteine) (EC 2.5.1.48, 2.5.1.49, 4.2.99.9), encoded by ARB_02562.
- CoA + O-acetyl-L-homoserine zwitterion <-> acetyl-CoA(4-) + L-homoserine zwitterion in the intracellular. Acetyl-CoA:L-homoserine O-acetyltransferase (EC 2.3.1.31), encoded by ARB_02092 or ARB_03982 or ARB_06642.
- H(+) + NADH(2-) + L-aspartate 4-semialdehyde <-> L-homoserine zwitterion + NAD(+) in the intracellular. L-Homoserine:NAD+ oxidoreductase (EC 1.1.1.3), encoded by ARB_02893.
- H(+) + L-aspartate 4-semialdehyde + NADPH <-> L-homoserine zwitterion + NADP(+) in the intracellular. L-homoserine:NADP+ oxidoreductase (EC 1.1.1.3), encoded by ARB_02893.
- H(+) + 4-phosphonato-L-aspartic acid(2-) + NADPH <-> L-aspartate 4-semialdehyde + NADP(+) + phosphate in the intracellular. L-Aspartate-4-semialdehyde:NADP+ oxidoreductase (phosphorylating) (EC 1.2.1.11), encoded by ARB_04770.
- H(+) + succinate(2-) + L-cystathionine dizwitterion <-> L-cysteine zwitterion + O-succinyl-L-homoserinate(1-) in the intracellular. O-Succinyl-L-homoserine succinate-lyase (adding cysteine) (EC 2.5.1.48, 4.2.99.9), encoded by ARB_02562.
- ATP + L-aspartate(1-) <-> 4-phosphonato-L-aspartic acid(2-) + ADP in the intracellular. ATP:L-aspartate 4-phosphotransferase (EC 2.7.2.4), encoded by ARB_00882.
- H2O + 5-(methylsulfanyl)-2,3-dioxopentyl phosphate(2-) <-> S-methyl-5-thio-D-ribulose 1-phosphate(2-) in the intracellular. S-methyl-5-thio-D-ribulose-1-phosphate hydro-lyase (EC 4.2.1.109), encoded by ARB_00148.
- S-methyl-5-thio-alpha-D-ribose 1-phosphate(2-) <-> S-methyl-5-thio-D-ribulose 1-phosphate(2-) in the intracellular. 5-Methylthio-5-deoxy-D-ribose-1-phosphate ketol-isomerase (EC 5.3.1.23), encoded by ARB_00968.
- adenine + S-methyl-5-thio-alpha-D-ribose 1-phosphate(2-) <-> 5'-S-methyl-5'-thioadenosine + phosphate in the intracellular. S-methyl-5'-thioadenosine:phosphate S-methyl-5-thio-alpha-D-ribosyl-transferase (EC 2.4.2.28), encoded by ARB_01964.

Subsystem: Cysteine and methionine metabolism